Pathway: beta-Alanine metabolism - Acidithiobacillus ferruginosus
KEGG pathway afer00410
Organism: Acidithiobacillus ferruginosus (Prokaryotes > Bacteria > other Pseudomonadota > Acidithiobacillus)
Projected from a reference pathway through KEGG orthologs, so not all of it need apply to this organism.
Only part of this genome's gene assignments is listed here.
Class: Metabolism > Metabolism of other amino acids

Reactions
  beta-Alanine => Pantothenate. ATP + (R)-Pantoate + beta-Alanine <=> AMP + Diphosphate + Pantothenate (R02473, EC 6.3.2.1). Catalysed by pantoate--beta-alanine ligase: panC (HF292_007100).
